Adenosylcobalamin biosynthesis in Halospina denitrificans

Class: Cofactor biosynthesis. Proteins placed by automatic annotation (unreviewed entries).

Sub-pathway: cob(II)yrinate a,c-diamide from sirohydrochlorin (anaerobic route)
Step 6 of 10: cobalt-precorrin-5B (C(1))-methyltransferase (EC 2.1.1.195). Genes: cbiD (DES49_2121, A0A4R7JQY9)
  Co-precorrin-5B + S-adenosyl-L-methionine = Co-precorrin-6A + S-adenosyl-L-homocysteine [RHEA:26285]

Sub-pathway: adenosylcobalamin from cob(II)yrinate a,c-diamide
Step 2 of 7: corrinoid adenosyltransferase (EC 2.5.1.17). Genes: DES49_0529 (A0A4R7K2Y2)
  2 cob(II)yrinate a,c diamide + reduced [electron-transfer flavoprotein] + 2 ATP = 2 adenosylcob(III)yrinate a,c-diamide + 2 triphosphate + oxidized [electron-transfer flavoprotein] + 3 H(+) [RHEA:11528]
  2 cob(II)alamin + reduced [electron-transfer flavoprotein] + 2 ATP = 2 adenosylcob(III)alamin + 2 triphosphate + oxidized [electron-transfer flavoprotein] + 3 H(+) [RHEA:28671]
Step 2 of 7: corrinoid adenosyltransferase (EC 2.5.1.17). Genes: DES49_0870 (A0A4R7JX65)
  2 cob(II)alamin + reduced [electron-transfer flavoprotein] + 2 ATP = 2 adenosylcob(III)alamin + 2 triphosphate + oxidized [electron-transfer flavoprotein] + 3 H(+) [RHEA:28671]
  2 cob(II)yrinate a,c diamide + reduced [electron-transfer flavoprotein] + 2 ATP = 2 adenosylcob(III)yrinate a,c-diamide + 2 triphosphate + oxidized [electron-transfer flavoprotein] + 3 H(+) [RHEA:11528]
Step 5 of 7: adenosylcobinamide-phosphate guanylyltransferase (EC 2.7.7.62); adenosylcobinamide kinase (EC 2.7.1.156). Genes: DES49_0507 (A0A4R7K1F1)
  adenosylcob(III)inamide phosphate + GTP + H(+) = adenosylcob(III)inamide-GDP + diphosphate [RHEA:22712]
  adenosylcob(III)inamide + GTP = adenosylcob(III)inamide phosphate + GDP + H(+) [RHEA:15765]
  adenosylcob(III)inamide + ATP = adenosylcob(III)inamide phosphate + ADP + H(+) [RHEA:15769]
Step 7 of 7: adenosylcobinamide-GDP ribazoletransferase (EC 2.7.8.26). Genes: cobS (DES49_0590, A0A4R7K0W8)
  alpha-ribazole + adenosylcob(III)inamide-GDP = adenosylcob(III)alamin + GMP + H(+) [RHEA:16049]
  alpha-ribazole 5'-phosphate + adenosylcob(III)inamide-GDP = adenosylcob(III)alamin 5'-phosphate + GMP + H(+) [RHEA:23560]

Not placed at a step:
Member: threonine-phosphate decarboxylase (EC 4.1.1.81). Genes: DES49_0519 (A0A4R7K2W9)
  O-phospho-L-threonine + H(+) = (R)-1-aminopropan-2-yl phosphate + CO2 [RHEA:11492]
Other members. Genes: DES49_2117 (A0A4R7JQ94), DES49_2118 (A0A4R7JQA1), DES49_2116 (A0A4R7JQD4), DES49_2113 (A0A4R7JSL9), DES49_2115 (A0A4R7JTX0), cobD (DES49_0518, A0A4R7K1T1), DES49_2114 (A0A4V3EQ35), cobQ (DES49_0530, A0A4V3ERE7)
